Organism: Streptomyces scabiei 87.22. Proteins placed by automatic annotation (unreviewed entries).

Sub-pathway: formate from pyruvate
Step 1 of 1: formate C-acetyltransferase (EC 2.3.1.54). Genes: plfB (SCAB_10721, C9Z3I6)
  formate + acetyl-CoA = pyruvate + CoA [RHEA:11844]

Pathway: pyruvate fermentation (fermentation) in Streptomyces scabiei 87.22.
